Organism: Rosa chinensis
Source: RchinensisCyc enzyme list, placed on PMN pathways by enzyme name (computationally predicted pathway/genome database)

Reactions in order:
1. uridine + H2O => D-ribofuranose + uracil (EC 3.2.2.3)
   enzyme: uridine nucleosidase, encoded by RcHm_v2.0_Chr3g0472851
   follows step 3
2. 5-phospho-α-D-ribose 1-diphosphate + uracil => diphosphate + UMP (EC 2.4.2.9)
   enzyme: uracil phosphoribosyltransferase, encoded by RcHm_v2.0_Chr2g0173421, RcHm_v2.0_Chr2g0175311, RcHm_v2.0_Chr3g0465081, RcHm_v2.0_Chr5g0075381, RcHm_v2.0_Chr2g0143031, RcHm_v2.0_Chr2g0143071
3. UMP + H2O => uridine + phosphate (EC 3.1.3.5)
   no enzyme is linked to this step in the database
   follows step 4
4. uridine + GTP => H+ + UMP + GDP (EC 2.7.1.48)
   no enzyme is linked to this step in the database

Genes (7): RcHm_v2.0_Chr3g0472851, RcHm_v2.0_Chr2g0173421, RcHm_v2.0_Chr2g0175311, RcHm_v2.0_Chr3g0465081, RcHm_v2.0_Chr5g0075381, RcHm_v2.0_Chr2g0143031, RcHm_v2.0_Chr2g0143071

The pathway described above is: pyrimidine salvage pathway

Identifier: PWYQT-4445
Pathway class: Pyrimidine Nucleotide Biosynthesis
Linked pathways: 5-phospho-α-D-ribose 1-diphosphate -> PRPP biosynthesis; UMP -> UMP biosynthesis I

Summary (from the reference record of this pathway):
General background: Pyrimidine nucleotide are essential compounds required in a plethora of metabolic events that ensure normal growth, development and reproduction of plants [PMID 16669783]. As true for the nucleotides fabricated in the superpathway of purine nucleotides de novo biosynthesis I pyrimidines are produced in a energy consuming biosynthetic pathway (see UMP biosynthesis), hence plants have developed ways to recycle nucleosides and components in metabolic low-cost pathways such as in the pyrimidine salvage pathway (this pathway). It appears that a tight correlation exists in plants which connects pyrimidine de novo biosynthesis and salvage pathway in a coordinately regulated manner [PMID 15820655]. When cells are at rest the demand for nucleotides can be generally satisfied by reusing preformed nucleosides and bases through the corresponding salvage pathways. It has also been reported that in time of high requisition such as germination, pollen tube growth, flowering, and seed set the salvage pathway appears to be the preferred source for nucleotide production during the first few hours which only later on switches over to the de novo biosynthesis of pyrimidine nucleotides [PMID 14977572]. About the pathway: Uridine 5'-monophosphate (UMP) is the end product of the de novo biosynthesis. UMP can be recycled via two compounds involved in pyrimidine metabolism, i.e. the base uracil and the nucleoside uridine. Uracil is the only base that can be directly reused whereas pyrimidine nucleosides such as uridine and cytidine are restored to their corresponding nucleotides UMP and CMP, respectively [PMID 5075284]. The only enzyme that has been functionally characterized in the Arabidopsis pathway is the bi-functional uridine kinase/ uracil phosphoribosyltransferase (AtUK/UPRT1). The uridine kinase activity was found in the N-terminal region of the gene whereas the uracil phosphoribosyltransferase activity was located in the C-terminal region. The molecular function of UK, i.e. catalyzing the formation of uridine 5'-monophosphate (UMP) from uridine and adenine 5'-triphosphate (ATP) and UPRT, i.e. catalyzing the formation of UMP from uracil and phosphoribosyl-α-1-pyrophosphate (PRPP), respectively was confirmed in mutants and double mutants of E. coli [PMID 17143579]. It has been shown that certain enzymes involved in salvage pathways e.g. uracil phosphoribosyltransferase (UPRT) exist in small gene families in plants with the isoforms being differentially expressed either in the cytosol or plastids [PMID 15806101] [PMID 14593172]. The two other enzymes of the Arabidopsis pyrimidine salvage pathway, i.e. the pyrimidin specific 5'-nucleotidase (EC 3.1.3.5) and the uridine nucleosidase (EC 3.2.2.3) have not yet been cloned and remain to be characterized.
